(S)-3-hydroxy-3-methylglutaryl-CoA degradation in Cellvibrio japonicus Ueda107

Class: Metabolic intermediate metabolism. Proteins placed by automatic annotation (unreviewed entries).

Sub-pathway: acetoacetate from (S)-3-hydroxy-3-methylglutaryl-CoA
Step 1 of 1: hydroxymethylglutaryl-CoA lyase (EC 4.1.3.4). Genes: CJA_2967 (B3PCQ7)
  (3S)-3-hydroxy-3-methylglutaryl-CoA = acetoacetate + acetyl-CoA [RHEA:24404]
